Methane metabolism - Streptococcus equinus
KEGG pathway seqi00680
Organism: Streptococcus equinus (Prokaryotes > Bacteria > Bacilli > Streptococcus)
Derived from the reference map by orthology, which does not show that the pathway is active here.
Only part of this genome's gene assignments is listed here.
Class: Metabolism > Energy metabolism

[Serine biosynthesis, glycerate-3P => serine (module M00020, complete in this genome)]
Step 1: 3-Phospho-D-glycerate => 3-Phosphonooxypyruvate. 3-Phospho-D-glycerate + NAD+ <=> 3-Phosphonooxypyruvate + NADH + H+ (R01513, EC 1.1.1.95). Catalysed by D-3-phosphoglycerate dehydrogenase / 2-oxoglutarate reductase: A6J79_00115.
Step 2: 3-Phosphonooxypyruvate => O-Phospho-L-serine. O-Phospho-L-serine + 2-Oxoglutarate <=> 3-Phosphonooxypyruvate + L-Glutamate (R04173, EC 2.6.1.52). Catalysed by phosphoserine aminotransferase: A6J79_00125.
Step 3: O-Phospho-L-serine => L-Serine. O-Phospho-L-serine + H2O <=> L-Serine + Orthophosphate (R00582, EC 3.1.3.3). Catalysed by phosphoserine phosphatase: serB (A6J79_00070).

[Formaldehyde assimilation, ribulose monophosphate pathway (module M00345, partly present)]
Step 1: D-Ribulose 5-phosphate + Formaldehyde => D-arabino-Hex-3-ulose 6-phosphate. Reaction R05338.
Step 2: D-arabino-Hex-3-ulose 6-phosphate => D-Fructose 6-phosphate. Reaction R05339.
Step 3: D-Fructose 6-phosphate => D-Fructose 1,6-bisphosphate. ATP + D-Fructose 6-phosphate <=> ADP + D-Fructose 1,6-bisphosphate (R00756, EC 2.7.1.11). Catalysed by 6-phosphofructokinase 1: pfkA (A6J79_07355).
Step 4: D-Fructose 1,6-bisphosphate <=> D-Glyceraldehyde 3-phosphate. D-Fructose 1,6-bisphosphate <=> Glycerone phosphate + D-Glyceraldehyde 3-phosphate (R01068, EC 4.1.2.13). Catalysed by fructose-bisphosphate aldolase, class II: fba (A6J79_02355).

[Further reactions]
- Glycine => L-Serine. 5,10-Methylenetetrahydrofolate + Glycine + H2O <=> Tetrahydrofolate + L-Serine (R00945, EC 2.1.2.1). Catalysed by glycine hydroxymethyltransferase: glyA (A6J79_08995).
- 2-Phospho-D-glycerate <=> Phosphoenolpyruvate. 2-Phospho-D-glycerate <=> Phosphoenolpyruvate + H2O (R00658, EC 4.2.1.11). Catalysed by enolase 1/2/3: A6J79_06150.
- Phosphoenolpyruvate => Oxaloacetate. Orthophosphate + Oxaloacetate <=> H2O + Phosphoenolpyruvate + CO2 (R00345, EC 4.1.1.31). Catalysed by phosphoenolpyruvate carboxylase: A6J79_06740.
- Acetate <=> Acetyl phosphate. ATP + Acetate <=> ADP + Acetyl phosphate (R00315, EC 2.7.2.1). Catalysed by acetate kinase: A6J79_02200.
- Acetyl phosphate <=> Acetyl-CoA. Acetyl-CoA + Orthophosphate <=> CoA + Acetyl phosphate (R00230, EC 2.3.1.8). Catalysed by phosphate acetyltransferase: pta (A6J79_10080).
- L-Serine => 5,10-Methylenetetrahydromethanopterin. L-Serine + 5,6,7,8-Tetrahydromethanopterin <=> 5,10-Methylenetetrahydromethanopterin + Glycine + H2O (R09099, EC 2.1.2.1). Catalysed by glycine hydroxymethyltransferase: glyA.
- 2-Phospho-D-glycerate <=> 3-Phospho-D-glycerate (R01518, EC 5.4.2.11). Catalysed by 2,3-bisphosphoglycerate-dependent phosphoglycerate mutase: A6J79_07305; 2,3-bisphosphoglycerate-dependent phosphoglycerate mutase: A6J79_07920.

[Modules complete in this genome]
- Serine biosynthesis, glycerate-3P => serine (M00020)
